# Cationic antimicrobial peptide (CAMP) resistance - Protaetiibacter intestinalis
KEGG pathway lyd01503
Organism: Protaetiibacter intestinalis (Prokaryotes > Bacteria > Actinomycetota > Protaetiibacter)
Derived from the reference map by orthology, which does not show that the pathway is active here.
Class: Human Diseases > Drug resistance: antimicrobial

Interactions and regulation (reference wiring, genes placed by orthology):
Key: -> activation, -| inhibition, => induced expression, =| repressed expression, --- binding, -+- dissociation, ..> indirect effect, -/- lost interaction, ... state change.
D7I47_08875 [lpxA] -> KDO2-lipid A

Genes:
D7I47_03780: serine protease [K04771; EC 3.4.21.107]
D7I47_05955: peptidylprolyl isomerase [K03767; EC 5.2.1.8]
D7I47_08875: UDP-N-acetylglucosamine acyltransferase [K00677; EC 2.3.1.129]
